Ethanolamine degradation in Chitinophaga oryziterrae

Class: Amine and polyamine degradation. Proteins placed by automatic annotation (unreviewed entries).

Member: ethanolamine ammonia-lyase (EC 4.3.1.7). Genes: eutC (GO495_05860, A0A6N8J4K3), eutB (GO495_05855, A0A6N8J779)
  ethanolamine = acetaldehyde + NH4(+) [RHEA:15313]
